Organism: Geobacillus zalihae. Proteins placed by automatic annotation (unreviewed entries).

Sub-pathway: 5-phospho-alpha-D-ribose 1-diphosphate from D-ribose 5-phosphate (route I)
Step 1 of 1: ribose-phosphate diphosphokinase (EC 2.7.6.1). Genes: prs (IC807_13750, A0A1V9C4K0)
  D-ribose 5-phosphate + ATP = 5-phospho-alpha-D-ribose 1-diphosphate + AMP + H(+) [RHEA:15609]

Not placed at a step:
Member: phosphopentomutase (EC 5.4.2.7). Genes: deoB (IC807_07680, A0A1V9CU64)
  2-deoxy-alpha-D-ribose 1-phosphate = 2-deoxy-D-ribose 5-phosphate [RHEA:27658]
  alpha-D-ribose 1-phosphate = D-ribose 5-phosphate [RHEA:18793]

Pathway: 5-phospho-alpha-D-ribose 1-diphosphate biosynthesis (metabolic intermediate biosynthesis) in Geobacillus zalihae.
